L-serine biosynthesis in Sporolactobacillus laevolacticus DSM 442

Class: Amino-acid biosynthesis. Proteins placed by automatic annotation (unreviewed entries).

Sub-pathway: L-serine from 3-phospho-D-glycerate
Step 1 of 3: phosphoglycerate dehydrogenase (EC 1.1.1.95); 2-oxoglutarate reductase (EC 1.1.1.399). Genes: P343_03950 (V6J0Y3)
  (2R)-3-phosphoglycerate + NAD(+) = 3-phosphooxypyruvate + NADH + H(+) [RHEA:12641]
  (R)-2-hydroxyglutarate + NAD(+) = 2-oxoglutarate + NADH + H(+) [RHEA:49612]
